Pathway: Valine, leucine and isoleucine degradation - Thermoplasma acidophilum
KEGG pathway tac00280
Organism: Thermoplasma acidophilum (Prokaryotes > Archaea > Thermoplasmatota > Thermoplasma)
The steps and any description are KEGG's general ones. This genome's genes are matched to them by orthology.
Class: Metabolism > Amino acid metabolism

Reactions
Enzyme N6-(dihydrolipoyl)lysine => Enzyme N6-(lipoyl)lysine. Enzyme N6-(dihydrolipoyl)lysine + NAD+ <=> Enzyme N6-(lipoyl)lysine + NADH + H+ (R07618, EC 1.8.1.4). Catalysed by dihydrolipoyl dehydrogenase: Ta0208, Ta1435.
3-Methylbutanoyl-CoA => 3-Methylcrotonyl-CoA. 3-Methylbutanoyl-CoA + FAD <=> 3-Methylcrotonyl-CoA + FADH2 (R04095, EC 1.3.8.4). Catalysed by isovaleryl-CoA dehydrogenase: Ta0230.
(R)-Methylmalonyl-CoA <=> Succinyl-CoA (R00833, EC 5.4.99.2). Catalysed by methylmalonyl-CoA mutase, N-terminal domain: Ta0462; methylmalonyl-CoA mutase, C-terminal domain: Ta0463.
4-Methyl-2-oxopentanoate => 3-Methylbutanoyl-CoA. 4-Methyl-2-oxopentanoate + CoA + 2 Oxidized ferredoxin <=> 3-Methylbutanoyl-CoA + CO2 + 2 Reduced ferredoxin + H+ (R08566, EC 1.2.7.7). Catalysed by 2-oxoisovalerate ferredoxin oxidoreductase alpha subunit: Ta0628; 2-oxoisovalerate ferredoxin oxidoreductase beta subunit: Ta0629; 2-oxoisovalerate ferredoxin oxidoreductase delta subunit: Ta0627; 2-oxoisovalerate/pyruvate ferredoxin oxidoreductase gamma subunit: Ta0626.
2-Methylacetoacetyl-CoA => Propanoyl-CoA + Acetyl-CoA. Propanoyl-CoA + Acetyl-CoA <=> CoA + 2-Methylacetoacetyl-CoA (R00927, EC 2.3.1.16). Catalysed by acetyl-CoA acyltransferase: Ta0296.
Acetyl-CoA <=> Acetoacetyl-CoA. 2 Acetyl-CoA <=> CoA + Acetoacetyl-CoA (R00238, EC 2.3.1.16, 2.3.1.9). Catalysed by acetyl-CoA C-acetyltransferase: Ta0030, Ta0351, Ta0582, Ta1456; acetyl-CoA acyltransferase: Ta0296.
Acetyl-CoA + Acetoacetyl-CoA => (S)-3-Hydroxy-3-methylglutaryl-CoA. (S)-3-Hydroxy-3-methylglutaryl-CoA + CoA <=> Acetyl-CoA + H2O + Acetoacetyl-CoA (R01978, EC 2.3.3.10). Catalysed by hydroxymethylglutaryl-CoA synthase: Ta1455.
(S)-3-Hydroxyisobutyrate <=> (S)-Methylmalonate semialdehyde. (S)-3-Hydroxyisobutyrate + NAD+ <=> (S)-Methylmalonate semialdehyde + NADH + H+ (R05066, EC 1.1.1.31). Catalysed by 3-hydroxyisobutyrate dehydrogenase: Ta0161.
3-Methyl-2-oxobutanoic acid => 2-Methylpropanoyl-CoA. 3-Methyl-2-oxobutanoic acid + CoA + 2 Oxidized ferredoxin <=> 2-Methylpropanoyl-CoA + CO2 + 2 Reduced ferredoxin + H+ (R07160, EC 1.2.7.7). Catalysed by 2-oxoisovalerate ferredoxin oxidoreductase alpha subunit: Ta0628; 2-oxoisovalerate ferredoxin oxidoreductase beta subunit: Ta0629; 2-oxoisovalerate ferredoxin oxidoreductase delta subunit: Ta0627; 2-oxoisovalerate/pyruvate ferredoxin oxidoreductase gamma subunit: Ta0626.
(S)-3-Methyl-2-oxopentanoic acid => (S)-2-Methylbutanoyl-CoA. (S)-3-Methyl-2-oxopentanoic acid + CoA + 2 Oxidized ferredoxin <=> (S)-2-Methylbutanoyl-CoA + CO2 + 2 Reduced ferredoxin + H+ (R08567, EC 1.2.7.7). Catalysed by 2-oxoisovalerate ferredoxin oxidoreductase alpha subunit: Ta0628; 2-oxoisovalerate ferredoxin oxidoreductase beta subunit: Ta0629; 2-oxoisovalerate ferredoxin oxidoreductase delta subunit: Ta0627; 2-oxoisovalerate/pyruvate ferredoxin oxidoreductase gamma subunit: Ta0626.
